Organism: Alcanivorax hongdengensis A-11-3. Proteins placed by automatic annotation (unreviewed entries).

Sub-pathway: (R)-pantoate from 3-methyl-2-oxobutanoate
Step 1 of 2: 3-methyl-2-oxobutanoate hydroxymethyltransferase (EC 2.1.2.11). Genes: panB (A11A3_03284, L0WGS7), panB (A11A3_01210, L0WJQ5)
  (6R)-5,10-methylene-5,6,7,8-tetrahydrofolate + 3-methyl-2-oxobutanoate + H2O = 2-dehydropantoate + (6S)-5,6,7,8-tetrahydrofolate [RHEA:11824]
Step 2 of 2: 2-dehydropantoate 2-reductase (EC 1.1.1.169). Genes: A11A3_09545 (L0WBS5), A11A3_05866 (L0WDA0)
  (R)-pantoate + NADP(+) = 2-dehydropantoate + NADPH + H(+) [RHEA:16233]

Sub-pathway: beta-alanine from L-aspartate
Step 1 of 1: aspartate 1-decarboxylase (EC 4.1.1.11). Genes: panD (A11A3_03294, L0WF53)
  L-aspartate + H(+) = beta-alanine + CO2 [RHEA:19497]

Sub-pathway: (R)-pantothenate from (R)-pantoate and beta-alanine
Step 1 of 1: pantoate--beta-alanine ligase (AMP-forming) (EC 6.3.2.1). Genes: panC (A11A3_03289, L0WET8)
  (R)-pantoate + beta-alanine + ATP = (R)-pantothenate + AMP + diphosphate + H(+) [RHEA:10912]

Pathway: (R)-pantothenate biosynthesis (cofactor biosynthesis) in Alcanivorax hongdengensis A-11-3.
